Pathway: Nitrogen metabolism - Ceratosolen solmsi marchali (fig wasp)
KEGG pathway csol00910
Organism: Ceratosolen solmsi marchali (fig wasp) (Eukaryotes > Animals > Insects > Hymenoptera)
The steps and any description are KEGG's general ones. This genome's genes are matched to them by orthology.
Class: Metabolism > Energy metabolism

[Reactions]
Ammonia => L-Glutamine. ATP + L-Glutamate + Ammonia <=> ADP + Orthophosphate + L-Glutamine (R00253, EC 6.3.1.2). Catalysed by glutamine synthetase: Gs2 (105368187), 105368188.
L-Glutamate <=> Ammonia. L-Glutamate + NAD+ + H2O <=> 2-Oxoglutarate + Ammonia + NADH + H+ (R00243, EC 1.4.1.3). Catalysed by glutamate dehydrogenase (NAD(P)+): Gdh (105365711).
L-Glutamate <=> Ammonia. L-Glutamate + NADP+ + H2O <=> 2-Oxoglutarate + Ammonia + NADPH + H+ (R00248, EC 1.4.1.3). Catalysed by glutamate dehydrogenase (NAD(P)+): Gdh.
L-Glutamine => L-Glutamate. 2 L-Glutamate + NAD+ <=> L-Glutamine + 2-Oxoglutarate + NADH + H+ (R00093, EC 1.4.1.14). Catalysed by glutamate synthase (NADH): 105368803.
CO2 => HCO3-. HCO3- + H+ <=> CO2 + H2O (R10092, EC 4.2.1.1). Catalysed by carbonic anhydrase: 105361028, CAH1 (105366012), 105365229, 105365239, 105365247, 105368182; carbonic anhydrase: CAHbeta (105367445).
